EMBL GEMs Aquimarina muelleri DSM 19832: genome-scale metabolic model of Aquimarina muelleri DSM 19832
Built automatically with CarveMe from the RefSeq genome (Machado et al. 2018, PMID 30192979).

The model has 1517 reactions, 1112 metabolites and 635 genes. Metabolites by compartment: cytosol 818, periplasm 151, extracellular space 143.
The model file names no subsystems; reactions are grouped by the subsystem or pathway that their identifiers have in BiGG, VMH, KEGG or MetaCyc, so a group may be only a fragment of its pathway.

Subsystems (reactions, genes):
- Exchange and demand reactions: 143, 0
- Cofactor and Prosthetic Group Biosynthesis: 119, 106
- Cell Envelope Biosynthesis: 116, 38
- Nucleotide Salvage Pathway: 91, 39
- Lipopolysaccharide Biosynthesis / Recycling: 78, 26
- Transport, Inner Membrane: 77, 21
- Glycerophospholipid metabolism: 69, 11
- Alternate Carbon Metabolism: 64, 49
- Transport, Outer Membrane Porin: 57, 4
- Transport: 44, 27
- Membrane Lipid Metabolism: 44, 34
- Murein Recycling: 29, 14
- Transport, extracellular: 28, 11
- Transport, Outer Membrane: 25, 7
- Glycolysis / Gluconeogenesis: 25, 28
- Inorganic Ion Transport and Metabolism: 24, 11
- Arginine and proline metabolism: 21, 21
- Purine and Pyrimidine Biosynthesis: 21, 20
- Tyrosine, Tryptophan, and Phenylalanine Metabolism: 20, 20
- Valine, leucine, and isoleucine metabolism: 19, 17
- Methionine Metabolism: 18, 14
- Reactions with no subsystem: 18, 14
- Histidine metabolism: 17, 18
- Lysine metabolism: 16, 8
- Folate Metabolism: 16, 10
- Cysteine Metabolism: 13, 20
- Oxidative Phosphorylation: 13, 9
- Amino acids and related molecules: 12, 7
- Threonine and Lysine Metabolism: 12, 18
- Citric Acid Cycle: 11, 13
- Nitrogen metabolism: 10, 6
- Membrane Metabolism: 10, 2
- Murein Biosynthesis: 9, 6
- Glycine and Serine Metabolism: 8, 10
- Lipids: 7, 7
- Pyruvate metabolism: 7, 5
- Alanine and Aspartate Metabolism: 7, 10
- Pentose phosphate pathway: 7, 7
- Anaplerotic Reactions: 7, 8
- NAD Metabolism: 7, 7
- Aromatic Compounds Degradation, B Ketoadipate pathway: 6, 2
- Vitamins and Cofactor Biosynthesis: 6, 4
- Mannan Metabolism: 6, 2
- Glutamate metabolism: 6, 10
- Tyrosine metabolism: 5, 4
- 4 hydroxyphenylacetate catabolism: 5, 3
- Amino Acid Metabolism: 5, 6
- Pyrimidine metabolism: 5, 4
- Valine, leucine and isoleucine degradation: 5, 3
- Nucleotides and nucleic acids: 4, 3
- Lysine biosynthesis: 4, 3
- Coenzymes and prosthetic groups: 4, 3
- Energy Metabolism: 4, 2
- Fatty acid synthesis: 4, 2
- Galactose metabolism: 3, 2
- Fatty Acid Degradation: 3, 5
- Riboflavin metabolism: 3, 3
- Nucleotide Metabolism: 3, 3
- TCA cycle: 3, 4
- Sulfur metabolism: 3, 3
- Methylglyoxal Metabolism: 3, 5
- Other Amino Acid Metabolism: 3, 3
- Sterol Biosynthesis: 3, 2
- Fatty acid activation: 3, 3
- Fatty Acid Metabolism: 3, 0
- Glucan Metabolism: 3, 1
- Glyoxylate and dicarboxylate metabolism: 3, 2
- Glycine, serine, alanine, and threonine metabolism: 3, 2
- Propanoate metabolism: 2, 3
- Nucleotides: 2, 3
- Glycerolipid metabolism: 2, 3
- Tryptophan metabolism: 2, 2
- Glycine, serine and threonine metabolism: 2, 1
- Alternate Carbon and Nitrogen source, Amines and Polyamines Metabolism: 2, 1
- Aromatic Compound degradation: 2, 1
- Membrane bioenergetics: 2, 1
- Purine metabolism: 2, 2
- Folate biosynthesis: 2, 2
- Carbohydrates and related molecules: 2, 1
- Central Metabolism: 2, 5
- Glutathione metabolism: 2, 1
- Biomass and maintenance functions: 2, 3
- Gluconeogenesis: 2, 1
- Respiration: 2, 2
- Ubiquinone and other terpenoid-quinone biosynthesis: 1, 1
- Benzoate degradation: 1, 1
- Urea cycle and metabolism of amino groups: 1, 1
- Pyruvate Met: 1, 1
- IMP Biosynthesis: 1, 2
- Phenylalanine, tyrosine and tryptophan biosynthesis: 1, 2
- Transport, ABC system: 1, 0
- UTP/CTP de novo Synthesis: 1, 0
- Phenylacetyl-CoA pathway: 1, 3
- Tetrahydrobiopterin: 1, 1
- Pyrimidine catabolism: 1, 1
- Cellulose Metabolism: 1, 1
- One carbon pool by folate: 1, 2
- Putative Transporters: 1, 0
- Calvin cycle/Pentose phosphate pathway: 1, 0
- Butanoate metabolism: 1, 3
- Terpenoid backbone biosynthesis: 1, 1
- Fatty acid elongation: 1, 2
- Respiratory chain: 1, 1
- 1 2 Propanediol Catabolism: 1, 0
- Starch and sucrose metabolism: 1, 1
- Channel-type facilitator: 1, 0
- Other: 1, 0
- Nitrite metabolism: 1, 1
- Arabinogalactan biosynthesis: 1, 0
- Phenylalanine metabolism: 1, 0
- Homogentisate Pathway: 1, 1
- Vitamin B6 metabolism: 1, 1
- Pyridoxine Metabolism: 1, 1
- Raffinose Metabolism: 1, 1
- SUC transport: 1, 0
- Cofactor and Prosthetic Group Metabolism: 1, 3
- Nucleotide interconversion: 1, 0
- Aminosugar metabolism: 1, 1
- UREA CYCLE: 1, 0

Biomass reaction Biomass reaction: 0.000215957 10-Formyltetrahydrofolate + 0.497466 L-Alanine + 0.000215957 S-Adenosyl-L-methionine + 0.286451 L-Arginine + 0.233442 L-Asparagine + 0.233442 L-Aspartate + 52.4155 ATP + 0.00504062 Calcium + 0.00504062 Chloride + 0.000557809 Coenzyme A + 9.68419e-05 Co2+ + 0.129292 CTP + 0.000686609 Cu2+ + 0.0886878 L-Cysteine + 0.0253397 DATP + 0.0261638 DCTP + 0.0261638 DGTP + 0.0253397 DTTP + 0.000215957 Flavin adenine dinucleotide oxidized + 0.00650293 Fe2+ + 0.00756142 Fe3+ + 0.254849 L-Glutamine + 0.254849 L-Glutamate + 0.59329 Glycine + 0.208303 GTP + 47.0666 H2O + 0.0917461 L-Histidine + 0.281354 L-Isoleucine + 0.189029 Potassium + 0.436303 L-Leucine + 0.332324 L-Lysine + 0.148832 L-Methionine + 0.00840103 Magnesium + 0.000215957 5,10-Methylenetetrahydrofolate + 0.000669178 Mn2+ + 9.68419e-05 Menaquinol 8 + 0.00177318 Nicotinamide adenine dinucleotide + 0.000432883 Nicotinamide adenine dinucleotide phosphate + 0.179414 L-Phenylalanine + 0.214074 L-Proline + 0.000215957 Pyridoxal 5'-phosphate + 0.000215957 Riboflavin + 0.208977 L-Serine + 0.004201 Sulfate + 0.000215957 5,6,7,8-Tetrahydrofolate + 0.000215957 Thiamine diphosphate + 0.245675 L-Threonine + 0.0550478 L-Tryptophan + 0.133541 L-Tyrosine + 0.0968419 Undecaprenyl-diphospho-N-acetylmuramoyl-(N-acetylglucosamine)-L-ala-D-glu-meso-2,6-diaminopimeloyl-D-ala-D-ala + 0.139553 UTP + 0.409798 L-Valine + 0.000330231 Zinc => 52.2462 ADP + 52.2462 H+ + 52.242 Phosphate + 0.749462 Diphosphate